Pathway: Biosynthesis of various plant secondary metabolites - Lysobacter firmicutimachus
KEGG pathway lfh00999
Organism: Lysobacter firmicutimachus (Prokaryotes > Bacteria > other Gammaproteobacteria > Lysobacter)
Projected from a reference pathway through KEGG orthologs, so not all of it need apply to this organism.
Only part of this genome's gene assignments is listed here.
Class: Metabolism > Biosynthesis of other secondary metabolites

[Reactions]
* L-Methionine => S-Adenosyl-L-methionine. Orthophosphate + Diphosphate + S-Adenosyl-L-methionine <=> ATP + L-Methionine + H2O (R00177, EC 2.5.1.6). Catalysed by S-adenosylmethionine synthetase: metK (ABU614_00370).
